Methionine biosynthesis in Candidatus Thiodictyon syntrophicum Cad16T

Genome GCF_002813775.1 (Gammaproteobacteria); 6 of 10 orthologous groups present.

- ThrA, Homoserine dehydrogenase (COG0460; EC 1.1.1.3): THSYN_RS19530 (WP_100920595.1, 438 aa)
  (1) L-homoserine + NAD(+) = L-aspartate 4-semialdehyde + NADH + H(+). (2) L-homoserine + NADP(+) = L-aspartate 4-semialdehyde + NADPH + H(+)
- MetA, Homoserine O-succinyltransferase (COG1897; EC 2.3.1.46): THSYN_RS12910 (WP_100919511.1, 360 aa)
  L-homoserine + succinyl-CoA = O-succinyl-L-homoserine + CoA
- MetC, Cystathionine gamma-synthase (COG0626; EC 2.5.1.48): THSYN_RS04285 (WP_100918051.1, 395 aa), THSYN_RS10990 (WP_100919182.1, 414 aa), THSYN_RS23720 (WP_100921314.1, 396 aa)
  O-succinyl-L-homoserine + L-cysteine = L,L-cystathionine + succinate + H(+)
- MET17, O-acetylhomoserine sulfhydrylase (COG2873; EC 2.5.1.49): THSYN_RS21845 (WP_100920989.1, 425 aa)
  O-acetyl-L-homoserine + methanethiol = L-methionine + acetate + H(+)
- MetH1, Methionine synthase I (cobalamin-dependent), methyltransferase domain (COG0646; EC 2.1.1.13): THSYN_RS04985 (WP_100918161.1, 351 aa)
  (6S)-5-methyl-5,6,7,8-tetrahydrofolate + L-homocysteine = (6S)-5,6,7,8-tetrahydrofolate + L-methionine
- MetK, S-adenosylmethionine synthetase (COG0192; EC 2.5.1.6): THSYN_RS04860 (WP_100922300.1, 396 aa)
  L-methionine + ATP + H2O = S-adenosyl-L-methionine + phosphate + diphosphate
Not found in this genome: MET2 (COG2021), MetE (COG0620), MetH2 (COG1410), MetK2 (COG1812)
